Organism: Oryza brachyantha
Source: MapMan bin assignment (PLAZA 5.0)

Genes assigned to this bin (1):
- LOC102711360 (type 2 DNA topoisomerase 6 subunit B-like)

MapMan bin: Cell cycle organisation > mitosis and meiosis > meiotic recombination > meiotic double strand break initiation > meiotic topoisomerase-VI complex > component b/MTOP6b
Identifier: 13.3.5.2.1.2
Parent bin: Cell cycle organisation > mitosis and meiosis > meiotic recombination > meiotic double strand break initiation > meiotic topoisomerase-VI complex
